Peptidoglycan biosynthesis - Allobaculum sp. Allo2
KEGG pathway allo00550
Organism: Allobaculum sp. Allo2 (Prokaryotes > Bacteria > other Bacillota > Allobaculum)
Genes are placed on KEGG's reference pathway by orthology. The organism may not use every step.
Only part of this genome's gene assignments is listed here.
Class: Metabolism > Glycan biosynthesis and metabolism

Reactions
- UDP-N-acetyl-3-(1-carboxyvinyl)-D-glucosamine => UDP-N-acetylmuramate. UDP-N-acetylmuramate + NAD+ <=> UDP-N-acetyl-3-(1-carboxyvinyl)-D-glucosamine + NADH + H+ (R03191, EC 1.3.1.98). Catalysed by UDP-N-acetylmuramate dehydrogenase: murB (KWG61_12080), murB (KWG61_14030).
- UDP-N-acetyl-3-(1-carboxyvinyl)-D-glucosamine => UDP-N-acetylmuramate. UDP-N-acetylmuramate + NADP+ <=> UDP-N-acetyl-3-(1-carboxyvinyl)-D-glucosamine + NADPH + H+ (R03192, EC 1.3.1.98). Catalysed by UDP-N-acetylmuramate dehydrogenase: murB.

Other genes on the map
- KWG61_15040: FtsW/RodA/SpoVE family cell cycle protein [K03588; EC 2.4.99.28]
- KWG61_05595: M15 family metallopeptidase [K07260; EC 3.4.17.14]
- KWG61_07125: D-alanyl-D-alanine carboxypeptidase family protein [K07260; EC 3.4.17.14]
- KWG61_03805: penicillin-binding protein [K08724]
